Phenylpropanoid biosynthesis in Phaeosphaeria nodorum (strain SN15 / ATCC MYA-4574 / FGSC 10173)
Subsystem of Path2Models BMID000000140937, a genome-scale metabolic model of Phaeosphaeria nodorum (strain SN15 / ATCC MYA-4574 / FGSC 10173). It holds 4 reactions and 10 genes.
The model assigns no subsystems; reactions are grouped by the KEGG pathway of their KEGG reaction, so a group may be only a fragment of its pathway. Arrows are two-way because the pipeline did not curate directions.

reaction | equation | compartment | EC | gene rule | PMID
Donor:hydrogen-peroxide oxidoreductase | 4-hydroxycinnamyl alcohol <-> p-hydroxyphenyl lignin | intracellular | 1.11.1.21, 1.11.1.7 | SNOG_13840 | -
Donor:hydrogen-peroxide oxidoreductase | coniferol <-> guaiacyl lignin | intracellular | 1.11.1.21, 1.11.1.7 | SNOG_13840 | -
Donor:hydrogen-peroxide oxidoreductase | sinapyl alcohol <-> syringal lignin | intracellular | 1.11.1.21, 1.11.1.7 | SNOG_13840 | -
beta-D-Glucosyl-2-coumarinate glucohydrolase | H2O + cis-beta-D-glucosyl-2-hydroxycinnamate <-> cis-2-coumarate + D-glucopyranose | intracellular | 3.2.1.21 | SNOG_03622 or SNOG_04685 or SNOG_07725 or SNOG_11596 or SNOG_11881 or SNOG_12988 or SNOG_13675 or SNOG_15694 or SNOG_15710 | -

Genes: SNOG_13840, SNOG_03622, SNOG_04685, SNOG_07725, SNOG_11596, SNOG_11881, SNOG_12988, SNOG_13675, SNOG_15694, SNOG_15710